Organism: Liquorilactobacillus nagelii. Proteins placed by automatic annotation (unreviewed entries).

Member: 3-deoxy-8-phosphooctulonate synthase (EC 2.5.1.55). Genes: BSQ50_04375 (A0A3Q8CNS9)
  D-arabinose 5-phosphate + phosphoenolpyruvate + H2O = 3-deoxy-alpha-D-manno-2-octulosonate-8-phosphate + phosphate [RHEA:14053]

Pathway: lipopolysaccharide biosynthesis (bacterial outer membrane biogenesis) in Liquorilactobacillus nagelii.
